Photobacterium_phosphoreum_S22_bc18_testmultiplegenomes (TheMEMOLab/SalmonMicrobialGenomeAtlas_SMGA): Thiamine metabolism
Organism: Photobacterium phosphoreum
10 reactions and 9 genes.
The model file names no subsystems; reactions are grouped by the subsystem or pathway that their identifiers have in BiGG, VMH, KEGG or MetaCyc, so a group may be only a fragment of its pathway.

reaction | equation | compartment | EC | gene rule | PMID
R_rxn01537: Thiamin hydrolase | H2O + Thiamin → H+ + 4-Amino-5-hydroxymethyl-2-methylpyrimidine + 4-Methyl-5-(2-hydroxyethyl)-thiazole | cytosol | 3.5.99.2 | Photobacterium_phosphoreum_S22_bc18__testmultiplegenomes.RAST.CDS.3880 | -
R_rxn02484: ATP 4 amino 5 hydroxymethyl 2 methylpyrimidine 5 phosphotransferase | ATP + 4-Amino-5-hydroxymethyl-2-methylpyrimidine → H+ + ADP + 4-Amino-2-methyl-5-phosphomethylpyrimidine | cytosol | 2.7.1.49 | Photobacterium_phosphoreum_S22_bc18__testmultiplegenomes.RAST.CDS.3876 | -
R_rxn03108: ATP 4 amino 2 methyl 5 phosphomethylpyrimidine phosphotransferase | ATP + H+ + 4-Amino-2-methyl-5-phosphomethylpyrimidine → ADP + 2-Methyl-4-amino-5-hydroxymethylpyrimidine diphosphate | cytosol | 2.7.4.7 | Photobacterium_phosphoreum_S22_bc18__testmultiplegenomes.RAST.CDS.3876 | -
R_rxn02305: 2 methyl 4 amino 5 hydroxymethylpyrimidine diphosphate 4 methyl 5 2 phosphoethyl thiazole 2 methyl 4 aminopyridine 5 methenyltransferase | 4-Methyl-5-(2-phosphoethyl)-thiazole + 2-Methyl-4-amino-5-hydroxymethylpyrimidine diphosphate → Diphosphate + Thiamin monophosphate | cytosol | 2.5.1.3 | Photobacterium_phosphoreum_S22_bc18__testmultiplegenomes.RAST.CDS.2648 or Photobacterium_phosphoreum_S22_bc18__testmultiplegenomes.RAST.CDS.3882 | -
R_rxn00438: ATP thiamin phosphate phosphotransferase | ATP + H+ + Thiamin monophosphate → ADP + Thiamine diphosphate | cytosol | 2.7.4.16 | Photobacterium_phosphoreum_S22_bc18__testmultiplegenomes.RAST.CDS.224 | -
R_rxn23042: thiamine phosphate diphosphorylase | 2 H+ + 2-Methyl-4-amino-5-hydroxymethylpyrimidine diphosphate + 2-(2-Carboxy-4-methylthiazol-5-yl)ethyl phosphate → Diphosphate + CO2 + Thiamin monophosphate | cytosol | 2.5.1.3 | Photobacterium_phosphoreum_S22_bc18__testmultiplegenomes.RAST.CDS.3882 or Photobacterium_phosphoreum_S22_bc18__testmultiplegenomes.RAST.CDS.2648 | -
R_rxn20643: thiC gene name | S-Adenosyl-L-methionine + 5-amino-1-(5-phospho-D-ribosyl)imidazole ⇌ H+ + L-Methionine + Formate + 4-Amino-2-methyl-5-phosphomethylpyrimidine + 5'-Deoxyadenosine + Carbon monoxide | cytosol | 4.1.99.17 | Photobacterium_phosphoreum_S22_bc18__testmultiplegenomes.RAST.CDS.2647 | -
R_rxn03075: ATP 4 methyl 5 2 hydroxyethyl thiazole 2 phosphotransferase | ATP + 4-Methyl-5-(2-hydroxyethyl)-thiazole → H+ + ADP + 4-Methyl-5-(2-phosphoethyl)-thiazole | cytosol | 2.7.1.50 | Photobacterium_phosphoreum_S22_bc18__testmultiplegenomes.RAST.CDS.3881 | -
R_rxn01538: ATP thiamine phosphotransferase | ATP + Thiamin → H+ + ADP + Thiamin monophosphate | cytosol | 2.7.1.89 | Photobacterium_phosphoreum_S22_bc18__testmultiplegenomes.RAST.CDS.635 | -
R_rxn03909: 1 Deoxy D xylulose 5 phosphate pyruvate lyase carboxylating | H+ + Pyruvate + Glyceraldehyde 3-phosphate → CO2 + 1-deoxy-D-xylulose 5-phosphate | cytosol | 2.2.1.7 | Photobacterium_phosphoreum_S22_bc18__testmultiplegenomes.RAST.CDS.226 | -

Genes: Photobacterium_phosphoreum_S22_bc18__testmultiplegenomes.RAST.CDS.224, Photobacterium_phosphoreum_S22_bc18__testmultiplegenomes.RAST.CDS.3880, Photobacterium_phosphoreum_S22_bc18__testmultiplegenomes.RAST.CDS.635, Photobacterium_phosphoreum_S22_bc18__testmultiplegenomes.RAST.CDS.2648, Photobacterium_phosphoreum_S22_bc18__testmultiplegenomes.RAST.CDS.3882, Photobacterium_phosphoreum_S22_bc18__testmultiplegenomes.RAST.CDS.3876, Photobacterium_phosphoreum_S22_bc18__testmultiplegenomes.RAST.CDS.3881, Photobacterium_phosphoreum_S22_bc18__testmultiplegenomes.RAST.CDS.226, Photobacterium_phosphoreum_S22_bc18__testmultiplegenomes.RAST.CDS.2647